FMN biosynthesis in Aliarcobacter vitoriensis

Class: Cofactor biosynthesis. Proteins placed by automatic annotation (unreviewed entries).

Sub-pathway: FMN from riboflavin (ATP route)
Step 1 of 1: riboflavin kinase (EC 2.7.1.26); FAD synthase (EC 2.7.7.2). Genes: CRU91_02595 (A0A366MVE3)
  riboflavin + ATP = FMN + ADP + H(+) [RHEA:14357]
  FMN + ATP + H(+) = FAD + diphosphate [RHEA:17237]
